Transport in Pantoea ananatis LMG 20103
Subsystem of EMBL GEMs Pantoea ananatis LMG 20103, a genome-scale metabolic model of Pantoea ananatis LMG 20103. It holds 115 reactions and 165 genes.
The model file names no subsystems; reactions are grouped by the subsystem or pathway that their identifiers have in BiGG, VMH, KEGG or MetaCyc, so a group may be only a fragment of its pathway.

- H+ [extracellular space] + 2-Phosphoglycolate [extracellular space] <-> 2-Phosphoglycolate [cytosol] + H+ [cytosol]. 2 Phosphoglycolate transport inout via proton symport, no gene assigned.
- 4-Hydroxy-L-threonine [extracellular space] <-> 4-Hydroxy-L-threonine [periplasm]. 4-hydroxy-L-threonine transport, encoded by WP_013024783.1 or WP_013024840.1 or WP_013025310.1 or WP_013026481.1 or WP_013026835.1.
- Phosphoenolpyruvate [cytosol] + N-Acetyl-D-glucosamine [extracellular space] -> N-Acetyl-D-glucosamine 6-phosphate [cytosol] + Pyruvate [cytosol]. N-Acetyl-D-glucosamine transport via PEP:Pyr PTS, encoded by WP_003848868.1 and WP_013025374.1 and WP_013026641.1 and WP_013026642.1.
- Adenosine [extracellular space] + H+ [extracellular space] -> Adenosine [cytosol] + H+ [cytosol]. Adenosine transport in via proton symport, encoded by WP_013026628.1 or WP_022622732.1.
- ATP [cytosol] + H2O [cytosol] + L-Alanine [extracellular space] -> ADP [cytosol] + L-Alanine [cytosol] + H+ [cytosol] + Phosphate [cytosol]. L-alanine transport via ABC system, encoded by WP_013027553.1 and WP_013027554.1 and WP_013027555.1 and WP_013027556.1 and WP_013027557.1.
- ATP [cytosol] + H2O [cytosol] + L-Arabinose [extracellular space] -> ADP [cytosol] + L-Arabinose [cytosol] + H+ [cytosol] + Phosphate [cytosol]. L-arabinose transport via ABC system (EC 3.6.3.17), encoded by WP_013025702.1 and WP_013025703.1 and WP_013025704.1.
- L-Arabinose [extracellular space] + H+ [extracellular space] <-> L-Arabinose [cytosol] + H+ [cytosol]. L-arabinose transport via proton symport, encoded by WP_013024634.1 or WP_014606335.1 or WP_022623271.1.
- ATP [cytosol] + H2O [cytosol] + L-Aspartate [extracellular space] -> ADP [cytosol] + L-Aspartate [cytosol] + H+ [cytosol] + Phosphate [cytosol]. L-aspartate transport via ABC system (EC 3.6.3.21), encoded by WP_013025021.1 and WP_013025022.1 and WP_013025023.1 and WP_013025024.1.
- L-Aspartate [extracellular space] + H+ [extracellular space] <-> L-Aspartate [cytosol] + H+ [cytosol]. L aspartate reversible transport via proton symport, encoded by WP_013024193.1.
- Cadmium [cytosol] + H+ [extracellular space] + Potassium [extracellular space] -> H+ [cytosol] + Potassium [cytosol] + Cadmium [extracellular space]. Cadminum transport out via antiport, no gene assigned.
- Phosphoenolpyruvate [cytosol] + Cellobiose [extracellular space] -> Pyruvate [periplasm] + 6pgg c [cytosol]. Cellobiose transport via PEP:Pyr PTS, encoded by WP_013023972.1.
- ATP [cytosol] + H2O [cytosol] + Choline [extracellular space] -> ADP [cytosol] + Choline [cytosol] + H+ [cytosol] + Phosphate [cytosol]. Choline transport via ABC system, encoded by WP_013025139.1 and WP_013025140.1 and WP_013025141.1 and WP_015700703.1.
- Acetate [cytosol] + Citrate [extracellular space] -> Citrate [cytosol] + Acetate [extracellular space]. Citrate transport via acetate antiport, encoded by WP_014594259.1.
- H+ [extracellular space] + L-Citrulline [extracellular space] <-> L-Citrulline [cytosol] + H+ [cytosol]. Citrulline reversible transport via proton symport, no gene assigned.
- Citrate [extracellular space] + H+ [extracellular space] + Nickel [extracellular space] -> Citrate [cytosol] + H+ [cytosol] + Nickel [cytosol]. Citrate transport in via Ni complex, no gene assigned.
- Calcium [extracellular space] + Citrate [extracellular space] + H+ [extracellular space] -> Calcium [cytosol] + Citrate [cytosol] + H+ [cytosol]. Citrate transport in via Ca complex, encoded by WP_013025938.1.
- ATP [cytosol] + H2O [cytosol] + L-Carnitine [extracellular space] -> ADP [cytosol] + L-Carnitine [cytosol] + H+ [cytosol] + Phosphate [cytosol]. L-carnitine transport via ABC system, no gene assigned.
- Cytosine [extracellular space] + H+ [extracellular space] -> Cytosine [cytosol] + H+ [cytosol]. Cytosine transport in via proton symport, encoded by WP_013026280.1 or WP_022622732.1.
- Cytidine [extracellular space] + H+ [extracellular space] -> Cytidine [cytosol] + H+ [cytosol]. Cytidine transport in via proton symport, encoded by WP_013026628.1.
- H+ [extracellular space] + Diacetyl [cytosol] -> H+ [cytosol] + Diacetyl [extracellular space]. Diacetyl transport out via proton antiport, no gene assigned.
- D-Alanine [extracellular space] + H+ [extracellular space] <-> D-Alanine [cytosol] + H+ [cytosol]. D-alanine transport via proton symport, encoded by WP_013025298.1.
- Dodecanoate (n-C12:0) [periplasm] + H+ [periplasm] -> Dodecanoate (n-C12:0) [cytosol] + H+ [cytosol]. Dodecanoate transport via proton symport, encoded by WP_013026584.1.
- H+ [extracellular space] + D-Serine [extracellular space] <-> H+ [cytosol] + D-Serine [cytosol]. D-serine transport via proton symport, encoded by WP_013025298.1.
- 1-deoxy-D-xylulose [extracellular space] <-> 1-deoxy-D-xylulose [periplasm]. 1-deoxy-d-xyluose transport, encoded by WP_013024783.1 or WP_013024840.1 or WP_013025310.1 or WP_013026481.1 or WP_013026835.1.
- Ethanolamine [extracellular space] + H+ [extracellular space] -> Ethanolamine [cytosol] + H+ [cytosol]. Ethanolamine transport inout via proton symport, encoded by WP_014595250.1.
- ATP [cytosol] + H2O [cytosol] + Fe2+ [extracellular space] -> ADP [cytosol] + Fe2+ [cytosol] + H+ [cytosol] + Phosphate [cytosol]. Iron (II) transport via ABC system, encoded by WP_013024284.1.
- Fe3+ [extracellular space] -> Fe3+ [cytosol]. Ferric iron uptake, plasma membrane, encoded by WP_013026127.1 and WP_013026128.1 and WP_033770562.1.
- Phosphoenolpyruvate [cytosol] + D-Fructose [extracellular space] -> D-Fructose 1-phosphate [cytosol] + Pyruvate [cytosol]. D-fructose transport via PEP:Pyr PTS, encoded by WP_013024321.1 or WP_013027293.1 or (WP_013026987.1 and WP_013027293.1) or (WP_003848868.1 and WP_013026438.1 and WP_013026641.1 and WP_041457727.1).
- D-Fructose [periplasm] + H+ [periplasm] -> D-Fructose [cytosol] + H+ [cytosol]. D-fructose transport in via proton symport (periplasm), encoded by WP_049791816.1.
- ATP [cytosol] + H2O [cytosol] + D-Galactose [extracellular space] -> ADP [cytosol] + D-Galactose [cytosol] + H+ [cytosol] + Phosphate [cytosol]. D-galactose transport via ABC system (EC 3.6.3.17), encoded by WP_013026418.1 and WP_013026419.1 and WP_013026420.1.
- D-Galactonate [extracellular space] + H+ [extracellular space] <-> D-Galactonate [cytosol] + H+ [cytosol]. D-galactonate transport via proton symport, reversible, encoded by WP_013024441.1 or WP_013024591.1.
- D-Galactose [extracellular space] + H+ [extracellular space] -> D-Galactose [cytosol] + H+ [cytosol]. D galactose transport in via proton symport, encoded by WP_014594508.1 or WP_022623271.1 or WP_028715357.1.
- D-Galacturonate [extracellular space] + H+ [extracellular space] <-> D-Galacturonate [cytosol] + H+ [cytosol]. D-galacturonate transport via proton symport, reversible, encoded by WP_013024469.1 or WP_013027326.1.
- Phosphoenolpyruvate [cytosol] + D-Glucosamine [extracellular space] -> D-Glucosamine 6-phosphate [cytosol] + Pyruvate [cytosol]. D-glucosamine transport via PEP:Pyr PTS, encoded by WP_003848868.1 and WP_013026022.1 and WP_013026024.1 and WP_013026641.1 and WP_026020938.1.
- D-Gluconate [extracellular space] + H+ [extracellular space] <-> D-Gluconate [cytosol] + H+ [cytosol]. D-gluconate transport via proton symport, reversible, encoded by WP_013025000.1.
- Phosphoenolpyruvate [cytosol] + D-Glucose [extracellular space] -> D-Glucose 6-phosphate [cytosol] + Pyruvate [cytosol]. D-glucose transport via PEP:Pyr PTS, encoded by (WP_003848868.1 and WP_013025374.1 and WP_013026641.1 and WP_013026642.1) or (WP_003848868.1 and WP_013025915.1 and WP_013026641.1 and WP_013026642.1) or (WP_003848868.1 and WP_013026022.1 and WP_013026024.1 and WP_013026641.1 and WP_026020938.1).
- D-Glucuronate [extracellular space] + H+ [extracellular space] <-> D-Glucuronate [cytosol] + H+ [cytosol]. D-glucuronate transport via proton symport, reversible, encoded by WP_013024469.1 or WP_013024644.1 or WP_013027326.1.
- ATP [cytosol] + H2O [cytosol] + L-Glutamine [extracellular space] -> ADP [cytosol] + L-Glutamine [cytosol] + H+ [cytosol] + Phosphate [cytosol]. L-glutamine transport via ABC system (EC 3.6.3.21), encoded by WP_013026932.1 and WP_013027889.1 and WP_014333167.1.
- ATP [cytosol] + H2O [cytosol] + L-Glutamate [extracellular space] -> ADP [cytosol] + L-Glutamate [cytosol] + H+ [cytosol] + Phosphate [cytosol]. L-glutamate transport via ABC system (EC 3.6.3.21), encoded by (WP_013026932.1 and WP_014333167.1) or (WP_013025021.1 and WP_013025022.1 and WP_013025023.1 and WP_013025024.1).
- L-Glutamate [extracellular space] + H+ [extracellular space] <-> L-Glutamate [cytosol] + H+ [cytosol]. L glutamate transport via proton symport  reversible, encoded by WP_013024193.1.
- ATP [cytosol] + H2O [cytosol] + Beta-1,3/1,4-glucan (Barley, n=6, Glc beta1->3,4 Glc) [extracellular space] -> ADP [cytosol] + H+ [cytosol] + Phosphate [cytosol] + Beta-1,3/1,4-glucan (Barley, n=6, Glc beta1->3,4 Glc) [cytosol]. Glucan transport via ATP transporter, no gene assigned.
- ATP [cytosol] + H2O [cytosol] + Beta-1,3/1,4-glucan (Barley, n=4, Glc beta1->3,4 Glc) [extracellular space] -> ADP [cytosol] + H+ [cytosol] + Phosphate [cytosol] + Beta-1,3/1,4-glucan (Barley, n=4, Glc beta1->3,4 Glc) [cytosol]. Glucan transport via ATP transporter, no gene assigned.
- L-Glutamate [extracellular space] + Sodium [extracellular space] -> L-Glutamate [cytosol] + Sodium [cytosol]. Na+/glutamate symport, encoded by WP_014605969.1.
- ATP [cytosol] + H2O [cytosol] + Glycine [periplasm] -> ADP [cytosol] + Glycine [cytosol] + H+ [cytosol] + Phosphate [cytosol]. Glycine transport via ABC system, encoded by WP_013027443.1 and WP_013027444.1 and WP_013027445.1 and WP_014604880.1.
- ATP [cytosol] + H2O [cytosol] + Glycine betaine [extracellular space] -> ADP [cytosol] + Glycine betaine [cytosol] + H+ [cytosol] + Phosphate [cytosol]. Glycine betaine transport via ABC system, encoded by WP_013025139.1 and WP_013025140.1 and WP_013025141.1 and WP_015700703.1.
- Glycine betaine [extracellular space] + H+ [extracellular space] <-> Glycine betaine [cytosol] + H+ [cytosol]. Glycine betaine transport via proton symport, reversible, no gene assigned.
- ATP [cytosol] + H2O [cytosol] + Glycerol 3-phosphate [extracellular space] -> ADP [cytosol] + Glycerol 3-phosphate [cytosol] + H+ [cytosol] + Phosphate [cytosol]. Sn-Glycerol 3-phosphate transport via ABC system (EC 3.6.3.20), encoded by (WP_013024221.1 and WP_013027926.1 and WP_041458043.1) or (WP_013027549.1 and WP_013027550.1 and WP_013027552.1 and WP_014594803.1).
- Phosphate [cytosol] + Glycerol 3-phosphate [extracellular space] -> Glycerol 3-phosphate [cytosol] + Phosphate [extracellular space]. Glycerol-3-phosphate : phosphate antiporter, encoded by WP_013024087.1.
- H+ [extracellular space] + Hexadecanoate (n-C16:0) [extracellular space] -> H+ [cytosol] + Hexadecanoate (n-C16:0) [cytosol]. Hexadecanoate transport via proton symport, encoded by WP_022623447.1.
- H+ [periplasm] + Hexadecanoate (n-C16:0) [periplasm] -> H+ [cytosol] + Hexadecanoate (n-C16:0) [cytosol]. Hexadecanoate transport via proton symport, encoded by WP_013026383.1 or WP_022623447.1.
- ATP [cytosol] + H2O [cytosol] + Hexanesulfonate [extracellular space] -> ADP [cytosol] + H+ [cytosol] + Phosphate [cytosol] + Hexanesulfonate [cytosol]. Hexanesulfonate transport via ABC system, no gene assigned.
- Hg2+ [extracellular space] <-> Hg2+ [cytosol]. Mercury transport, no gene assigned.
- ATP [cytosol] + H2O [cytosol] + L-Histidine [extracellular space] -> ADP [cytosol] + H+ [cytosol] + L-Histidine [cytosol] + Phosphate [cytosol]. L-histidine transport via ABC system (EC 3.6.3.21), encoded by WP_013026537.1 and WP_013026539.1 and WP_013026540.1 and WP_014594184.1.
- H+ [extracellular space] + 4-Hydroxyphenylacetate [extracellular space] <-> H+ [cytosol] + 4-Hydroxyphenylacetate [cytosol]. Ydroxyphenylacetate transport in via proton symporter, encoded by WP_013026827.1.
- H+ [extracellular space] + Hydroquinone [extracellular space] <-> H+ [cytosol] + Hydroquinone [cytosol]. Hydroquinone transport inout via proton symport, no gene assigned.
- Indole 3 acetaldehyde [cytosol] <-> Indole 3 acetaldehyde [extracellular space]. Indoleacetaldehyde transport  extracellular, no gene assigned.
- ATP [cytosol] + H2O [cytosol] + L-Isoleucine [extracellular space] -> ADP [cytosol] + H+ [cytosol] + L-Isoleucine [cytosol] + Phosphate [cytosol]. L-isoleucine transport via ABC system, encoded by WP_013027553.1 and WP_013027554.1 and WP_013027555.1 and WP_013027556.1 and WP_013027557.1.
- H+ [extracellular space] + L-Isoleucine [extracellular space] <-> H+ [cytosol] + L-Isoleucine [cytosol]. L isoleucine reversible transport via proton symport, encoded by WP_014593055.1.
- H+ [extracellular space] + Inosine [extracellular space] -> H+ [cytosol] + Inosine [cytosol]. Inosine transport in via proton symport, encoded by WP_022622732.1.
- ATP [cytosol] + H2O [cytosol] + Myo-Inositol [extracellular space] -> ADP [cytosol] + H+ [cytosol] + Myo-Inositol [cytosol] + Phosphate [cytosol]. Inositol transport in via ABC transport, encoded by WP_013026588.1 and WP_013026591.1 and WP_015699808.1 and WP_029569046.1.
- H+ [extracellular space] + Myo-Inositol [extracellular space] <-> H+ [cytosol] + Myo-Inositol [cytosol]. Inositol transport in via proton symport, no gene assigned.
- ATP [cytosol] + H2O [cytosol] + Potassium [extracellular space] -> ADP [cytosol] + H+ [cytosol] + Potassium [cytosol] + Phosphate [cytosol]. Potassium ABC transporter (EC 3.6.3.12), encoded by WP_013027626.1 and WP_013027627.1 and WP_014594840.1.
- ATP [cytosol] + H2O [cytosol] + L-Leucine [extracellular space] -> ADP [cytosol] + H+ [cytosol] + L-Leucine [cytosol] + Phosphate [cytosol]. L-leucine transport via ABC system, encoded by WP_013027553.1 and WP_013027554.1 and WP_013027555.1 and WP_013027556.1 and WP_013027557.1.
- H+ [extracellular space] + L-Leucine [extracellular space] <-> H+ [cytosol] + L-Leucine [cytosol]. L leucine reversible transport via proton symport, encoded by WP_014593055.1.
- L-Leucine [periplasm] + Sodium [periplasm] <-> L-Leucine [cytosol] + Sodium [cytosol]. L-leucine transport in via sodium symport, encoded by WP_014593055.1.
- ATP [cytosol] + H2O [cytosol] + Laminaribiose [extracellular space] -> ADP [cytosol] + H+ [cytosol] + Phosphate [cytosol] + Laminaribiose [cytosol]. Laminoribiose transport via ABC-transporter, no gene assigned.
- L-Lysine [cytosol] + H+ [extracellular space] -> H+ [cytosol] + L-Lysine [extracellular space]. L lysine transport out via proton antiport reversible, encoded by WP_041457707.1.
- ATP [cytosol] + H2O [cytosol] + Maltose [extracellular space] -> ADP [cytosol] + H+ [cytosol] + Maltose [cytosol] + Phosphate [cytosol]. Maltose transport via ABC system (EC 3.6.3.19), encoded by (WP_013024220.1 and WP_013024221.1 and WP_080561328.1) or (WP_013025787.1 and WP_013025790.1 and WP_014593717.1 and WP_022622784.1 and WP_041457639.1).
- ATP [cytosol] + H2O [cytosol] + Maltohexaose [extracellular space] -> ADP [cytosol] + H+ [cytosol] + Maltohexaose [cytosol] + Phosphate [cytosol]. Maltohexaose transport via ABC system, encoded by WP_013025787.1 and WP_013025790.1 and WP_014593717.1 and WP_022622784.1 and WP_041457639.1.
- ATP [cytosol] + H2O [cytosol] + Maltotriose [extracellular space] -> ADP [cytosol] + H+ [cytosol] + Maltotriose [cytosol] + Phosphate [cytosol]. Maltotriose transport via ABC system (EC 3.6.3), encoded by WP_013025787.1 and WP_013025790.1 and WP_014593717.1 and WP_022622784.1 and WP_041457639.1.
- H+ [extracellular space] + D-Mannose 1-phosphate [extracellular space] <-> H+ [cytosol] + D-Mannose 1-phosphate [cytosol]. MAN1P transport inout via proton symport, no gene assigned.
- Phosphoenolpyruvate [cytosol] + D-Mannose [extracellular space] -> D-Mannose 6-phosphate [cytosol] + Pyruvate [cytosol]. D-mannose transport via PEP:Pyr PTS, encoded by WP_080561339.1 or (WP_003848868.1 and WP_013026022.1 and WP_013026024.1 and WP_013026641.1 and WP_026020938.1).
- ATP [cytosol] + H2O [cytosol] + L-Methionine [extracellular space] -> ADP [cytosol] + H+ [cytosol] + L-Methionine [cytosol] + Phosphate [cytosol]. L-methionine transport via ABC system, encoded by WP_013024712.1 and WP_013024713.1 and WP_020693764.1.
- Magnesium [extracellular space] -> Magnesium [cytosol]. Magnesium transport in/out via permease (no H+), encoded by WP_013025125.1 or WP_013025892.1 or WP_013026712.1.
- Phosphoenolpyruvate [cytosol] + D-Mannitol [extracellular space] -> D-Mannitol 1-phosphate [cytosol] + Pyruvate [cytosol]. Mannitol transport via PEP:Pyr PTS, encoded by WP_003848868.1 and WP_013026641.1 and WP_014607019.1.
- H+ [extracellular space] + Mn2+ [extracellular space] -> H+ [cytosol] + Mn2+ [cytosol]. Manganese transport in via proton symport, encoded by WP_080561345.1.
- Sodium [cytosol] + 2 H+ [extracellular space] -> 2 H+ [cytosol] + Sodium [extracellular space]. Sodium proton antiporter (H:NA is 2), encoded by WP_013024560.1.
- H+ [extracellular space] + Octadecanoate (n-C18:0) [extracellular space] -> H+ [cytosol] + Octadecanoate (n-C18:0) [cytosol]. Octadecanoate transport via proton symport, encoded by WP_022623447.1.
- H+ [periplasm] + Octadecanoate (n-C18:0) [periplasm] -> H+ [cytosol] + Octadecanoate (n-C18:0) [cytosol]. Octadecanoate transport via proton symport, encoded by WP_041457737.1.
- H+ [periplasm] + Octadecenoate (n-C18:1) [periplasm] -> H+ [cytosol] + Octadecenoate (n-C18:1) [cytosol]. Octadecenoate transport via proton symport, encoded by WP_041457737.1.
- ATP [cytosol] + H2O [cytosol] + Phosphate [extracellular space] -> ADP [cytosol] + H+ [cytosol] + 2 Phosphate [cytosol]. Phosphate transport via ABC system (EC 3.6.3.27), encoded by WP_013023940.1 and WP_013023941.1 and WP_013023942.1 and WP_013023943.1.
- 3 Sodium [extracellular space] + Phosphate [extracellular space] -> 3 Sodium [cytosol] + Phosphate [cytosol]. Phosphate transport in/out via three Na+ symporter, encoded by WP_014606950.1.
- ATP [cytosol] + H2O [cytosol] + L-Proline [extracellular space] -> ADP [cytosol] + H+ [cytosol] + Phosphate [cytosol] + L-Proline [cytosol]. L-proline transport via ABC system, encoded by WP_013026865.1 and WP_013026867.1 and WP_014594399.1.
- ATP [cytosol] + H2O [cytosol] + Putrescine [extracellular space] -> ADP [cytosol] + H+ [cytosol] + Phosphate [cytosol] + Putrescine [cytosol]. Putrescine transport via ABC system (EC 3.6.3.31), encoded by WP_013025202.1 and WP_013025203.1 and WP_013025204.1 and WP_013025205.1.
- Putrescine [cytosol] + Agmatine [periplasm] <-> Agmatine [cytosol] + Putrescine [periplasm]. Agmatine/putrescine antiporter (periplasm), no gene assigned.
- Quinate [extracellular space] <-> Quinate [periplasm]. QUINtex, no gene assigned.
- H+ [extracellular space] + Raffinose [extracellular space] -> H+ [cytosol] + Raffinose [cytosol]. Raffinose transport in via proton symport, no gene assigned.
- ATP [cytosol] + H2O [cytosol] + D-Ribose [extracellular space] -> ADP [cytosol] + H+ [cytosol] + Phosphate [cytosol] + D-Ribose [cytosol]. D-ribose transport via ABC system (EC 3.6.3.17), encoded by (WP_013023916.1 and WP_013023917.1 and WP_013023919.1 and WP_026020887.1) or (WP_013025666.1 and WP_013025667.1 and WP_013025669.1 and WP_014593626.1).
- H+ [extracellular space] + L-Serine [extracellular space] <-> H+ [cytosol] + L-Serine [cytosol]. L serine reversible transport via proton symport, encoded by WP_013027339.1 or WP_041457955.1.
- H+ [extracellular space] + Shikimate [extracellular space] <-> H+ [cytosol] + Shikimate [cytosol]. SKMt2, encoded by WP_013027652.1.
- H+ [extracellular space] + Sulfate [extracellular space] -> H+ [cytosol] + Sulfate [cytosol]. Sulfate transport in via proton symport, encoded by WP_013027296.1.
- Sulfur [extracellular space] <-> Sulfur [cytosol]. Sulfur diffusion, spontaneous (no gene).
- Phosphoenolpyruvate [cytosol] + Sucrose [extracellular space] -> Pyruvate [cytosol] + Sucrose 6-phosphate [cytosol]. Sucrose transport via PEP:Pyr PTS, encoded by WP_003848868.1 and WP_013024195.1 and WP_013026641.1 and WP_013026642.1.
- ATP [cytosol] + H2O [cytosol] + Sulfate [extracellular space] -> ADP [cytosol] + H+ [cytosol] + Phosphate [cytosol] + Sulfate [cytosol]. Sulfate transport via ABC system (EC 3.6.3.25), encoded by (WP_013026646.1 and WP_013026647.1 and WP_013026649.1 and WP_014594252.1) or (WP_013026639.1 and WP_013026646.1 and WP_013026647.1 and WP_014594252.1 and WP_015699313.1).
- ATP [cytosol] + H2O [cytosol] + Taurine [extracellular space] -> ADP [cytosol] + H+ [cytosol] + Phosphate [cytosol] + Taurine [cytosol]. Taurine transport via ABC system (EC 3.6.3.36), encoded by WP_013027484.1 and WP_014594767.1 and WP_014604865.1.
- ATP [cytosol] + H2O [cytosol] + Thiamin [extracellular space] -> ADP [cytosol] + H+ [cytosol] + Phosphate [cytosol] + Thiamin [cytosol]. Thiamine transport via ABC system, encoded by WP_013024586.1 and WP_013024587.1 and WP_013024588.1.
- H+ [extracellular space] + Thymidine [extracellular space] -> H+ [cytosol] + Thymidine [cytosol]. Thymidine transport in via proton symport, encoded by WP_013026628.1.
- H+ [extracellular space] + Thymine [extracellular space] <-> H+ [cytosol] + Thymine [cytosol]. Thymine transport inout via proton symport, no gene assigned.
- H+ [extracellular space] + L-Threonine [extracellular space] <-> H+ [cytosol] + L-Threonine [cytosol]. L threonine reversible transport via proton symport, encoded by WP_013027339.1.
- H+ [extracellular space] + L-Tryptophan [extracellular space] <-> H+ [cytosol] + L-Tryptophan [cytosol]. L tryptophan reversible transport via proton symport, encoded by WP_013024022.1 or WP_013027818.1.
- ATP [cytosol] + H2O [cytosol] + Thiosulfate [extracellular space] -> ADP [cytosol] + H+ [cytosol] + Phosphate [cytosol] + Thiosulfate [cytosol]. Thiosulfate transport via ABC system (EC 3.6.3.25), encoded by (WP_013026646.1 and WP_013026647.1 and WP_013026649.1 and WP_014594252.1) or (WP_013026646.1 and WP_013026647.1 and WP_014594252.1 and WP_015699313.1).
- H+ [extracellular space] + Tetradecanoate (n-C14:0) [extracellular space] -> H+ [cytosol] + Tetradecanoate (n-C14:0) [cytosol]. Tetradecanoate transport via proton symport, encoded by WP_022623447.1.
- H+ [periplasm] + Tetradecanoate (n-C14:0) [periplasm] -> H+ [cytosol] + Tetradecanoate (n-C14:0) [cytosol]. Tetradecanoate transport via proton symport, encoded by WP_013026584.1.
- H+ [extracellular space] + Uracil [extracellular space] -> H+ [cytosol] + Uracil [cytosol]. Uracil transport in via proton symport, encoded by WP_013026701.1 or WP_013027872.1.
- ATP [cytosol] + H2O [cytosol] + L-Valine [extracellular space] -> ADP [cytosol] + H+ [cytosol] + Phosphate [cytosol] + L-Valine [cytosol]. L-valine transport via ABC system, encoded by WP_013027553.1 and WP_013027554.1 and WP_013027555.1 and WP_013027556.1 and WP_013027557.1.
- H+ [extracellular space] + L-Valine [extracellular space] <-> H+ [cytosol] + L-Valine [cytosol]. L valine reversible transport via proton symport, encoded by WP_014593055.1.
- H+ [extracellular space] + Xanthine [extracellular space] -> H+ [cytosol] + Xanthine [cytosol]. Xanthine transport in via proton symport, encoded by WP_014332996.1.
- ATP [cytosol] + H2O [cytosol] + Xylotriose [extracellular space] -> ADP [cytosol] + H+ [cytosol] + Phosphate [cytosol] + Xylotriose [cytosol]. Xylotriose ABC transport, no gene assigned.
- ATP [cytosol] + H2O [cytosol] + D-Xylose [extracellular space] -> ADP [cytosol] + H+ [cytosol] + Phosphate [cytosol] + D-Xylose [cytosol]. D-xylose transport via ABC system, encoded by (WP_013023949.1 and WP_014604720.1 and WP_022623736.1) or (WP_013025751.1 and WP_013026663.1 and WP_014593577.1).
- ATP [cytosol] + H2O [cytosol] + Xylobiose [extracellular space] -> ADP [cytosol] + H+ [cytosol] + Phosphate [cytosol] + Xylobiose [cytosol]. Xylobiose ABC transport, no gene assigned.
- H+ [extracellular space] + D-Xylose [extracellular space] -> H+ [cytosol] + D-Xylose [cytosol]. D-xylose transport in via proton symport, encoded by WP_013024203.1 or WP_013025508.1 or WP_022623271.1.
- Citrate [extracellular space] + Co2+ [extracellular space] + H+ [extracellular space] -> Citrate [cytosol] + Co2+ [cytosol] + H+ [cytosol]. Citrate transport in via Co complex, no gene assigned.
- Co2+ [cytosol] <-> Co2+ [extracellular space]. Cobalt (Co+2) transport via diffusion (extracellular to cytoplasm), encoded by WP_013025892.1.
- Formate [extracellular space] + H+ [extracellular space] -> Formate [cytosol] + H+ [cytosol]. Formate transport in via proton symport, encoded by WP_013025235.1 or WP_013026630.1.
- Formate [cytosol] -> Formate [extracellular space]. Formate transport via diffusion, encoded by WP_013025235.1.

Genes: WP_013024783.1, WP_013024840.1, WP_013025310.1, WP_013026481.1, WP_013026835.1, WP_003848868.1, WP_013025374.1, WP_013026641.1, WP_013026642.1, WP_013026628.1, WP_022622732.1, WP_013027553.1, WP_013027554.1, WP_013027555.1, WP_013027556.1, WP_013027557.1, WP_013025702.1, WP_013025703.1, WP_013025704.1, WP_013024634.1, WP_014606335.1, WP_022623271.1, WP_013025021.1, WP_013025022.1, WP_013025023.1, WP_013025024.1, WP_013024193.1, WP_013023972.1, WP_013025139.1, WP_013025140.1, WP_013025141.1, WP_015700703.1, WP_014594259.1, WP_013025938.1, WP_013025892.1, WP_013026280.1, WP_013025298.1, WP_013026584.1, WP_014595250.1, WP_013024284.1, WP_013026127.1, WP_013026128.1, WP_033770562.1, WP_013025235.1, WP_013026630.1, WP_013024321.1, WP_013027293.1, WP_013026987.1, WP_013026438.1, WP_041457727.1, WP_049791816.1, WP_013026418.1, WP_013026419.1, WP_013026420.1, WP_013024441.1, WP_013024591.1, WP_014594508.1, WP_028715357.1, WP_013024469.1, WP_013027326.1, WP_013026022.1, WP_013026024.1, WP_026020938.1, WP_013025000.1, WP_013025915.1, WP_013024644.1, WP_013026932.1, WP_013027889.1, WP_014333167.1, WP_014605969.1, WP_013027443.1, WP_013027444.1, WP_013027445.1, WP_014604880.1, WP_013024221.1, WP_013027926.1, WP_041458043.1, WP_013027549.1, WP_013027550.1, WP_013027552.1, WP_014594803.1, WP_013024087.1, WP_022623447.1, WP_013026383.1, WP_013026537.1, WP_013026539.1, WP_013026540.1, WP_014594184.1, WP_013026827.1, WP_014593055.1, WP_013026588.1, WP_013026591.1, WP_015699808.1, WP_029569046.1, WP_013027626.1, WP_013027627.1, WP_014594840.1, WP_041457707.1, WP_013024220.1, WP_080561328.1, WP_013025787.1, WP_013025790.1, WP_014593717.1, WP_022622784.1, WP_041457639.1, WP_080561339.1, WP_013024712.1, WP_013024713.1, WP_020693764.1, WP_013025125.1, WP_013026712.1, WP_014607019.1, WP_080561345.1, WP_013024560.1, WP_041457737.1, WP_013023940.1, WP_013023941.1, WP_013023942.1, WP_013023943.1, WP_014606950.1, WP_013026865.1, WP_013026867.1, WP_014594399.1, WP_013025202.1, WP_013025203.1, WP_013025204.1, WP_013025205.1, WP_013023916.1, WP_013023917.1, WP_013023919.1, WP_026020887.1, WP_013025666.1, WP_013025667.1, WP_013025669.1, WP_014593626.1, WP_013027339.1, WP_041457955.1, WP_013027652.1, WP_013027296.1, WP_013024195.1, WP_013026646.1, WP_013026647.1, WP_013026649.1, WP_014594252.1, WP_013026639.1, WP_015699313.1, WP_013027484.1, WP_014594767.1, WP_014604865.1, WP_013024586.1, WP_013024587.1, WP_013024588.1, WP_013024022.1, WP_013027818.1, WP_013026701.1, WP_013027872.1, WP_014332996.1, WP_013023949.1, WP_014604720.1, WP_022623736.1, WP_013025751.1, WP_013026663.1, WP_014593577.1, WP_013024203.1, WP_013025508.1